Organism: Ceratophyllum demersum
Source: MapMan bin assignment (PLAZA 5.0)

Genes assigned to this bin (1):
- CDE04G2394

MapMan bin: Cell cycle organisation > DNA replication > initiation > GINS DNA replication fork maintenance complex > component PSF3
Identifier: 13.2.2.5.3
Parent bin: Cell cycle organisation > DNA replication > initiation > GINS DNA replication fork maintenance complex
